Ubiquinone and other terpenoid-quinone biosynthesis in Lachnospiraceae nov ERR1203967
Subsystem of AGORA2 Lachnospiraceae nov ERR1203967, a genome-scale metabolic model of Lachnospiraceae nov ERR1203967, version 2.01. It holds 9 reactions.
Reactions are grouped by the subsystem they have in other AGORA2 strains.

- 2-Octaprenyl-6-methoxyphenol + 2 ATP + 3 H2O + NAD+ => 2-Octaprenyl-6-methoxy-1,4-benzoquinol + 2 ADP + 3 H+ + NADH + 2 phosphate in the cytoplasm. 2-octaprenyl-6-methoxyphenol hydroxylase (anaerobic) (EC 1.14.13.-), no gene assigned.
- 2-Octaprenyl-6-methoxy-1,4-benzoquinol + S-Adenosyl-L-methionine => 2-Octaprenyl-3-methyl-6-methoxy- 1,4-benzoquinol + S-Adenosyl-L-homocysteine + H+ in the cytoplasm. 2-Octaprenyl-6-methoxy-benzoquinol methylase (EC 2.1.1.201), no gene assigned.
- 2-Octaprenyl-3-methyl-6-methoxy- 1,4-benzoquinol + 2 ATP + 3 H2O + NAD+ => 2-Octaprenyl-3-methyl-5-hydroxy-6-methoxy-1,4-benzoquinol + 2 ADP + 3 H+ + NADH + 2 phosphate in the cytoplasm. 2-Octaprenyl-3-methyl-6-methoxy-1,4-benzoquinol hydroxylase (anaerobic) (EC 1.14.13.-), no gene assigned.
- 2-Octaprenyl-3-methyl-5-hydroxy-6-methoxy-1,4-benzoquinol + S-Adenosyl-L-methionine => S-Adenosyl-L-homocysteine + H+ + Ubiquinol-8 in the cytoplasm. 3-Dimethylubiquinonol 3-methyltransferase (EC 2.1.1.64), no gene assigned.
- S-Adenosyl-L-homocysteine + H+ + Menaquinone 7 => 2-Demethylmenaquinone 7 + S-Adenosyl-L-methionine in the cytoplasm. S-adenosylmethione:2-demthylmenaquinone methyltransferase (menaquinone 7), reversed (EC 2.1.1.163), no gene assigned.
- 2-Demethylmenaquinone 7 + CO2 + NADH + Diphosphate => 1,4-Dihydroxy-2-naphthoate + all-trans-Heptaprenyl diphosphate + NAD+ in the cytoplasm. 1,4-dihydroxy-2-naphthoate polyprenyltransferase (EC 2.5.1.74), no gene assigned.
- 1,4-Dihydroxy-2-naphthoate + H+ + all-trans-Octaprenyl diphosphate => 2-Demethylmenaquinol 8 + CO2 + Diphosphate in the cytoplasm. 1,4-dihydroxy-2-naphthoate octaprenyltransferase (EC 2.5.1.74), no gene assigned.
- 2-Demethylmenaquinol 8 + S-Adenosyl-L-methionine => S-Adenosyl-L-homocysteine + H+ + Menaquinol 8 in the cytoplasm. S-adenosylmethione:2-demthylmenaquinole methyltransferase (menaquinone 8) (EC 2.1.1.163), no gene assigned.
- 2-Octaprenylphenol + 2 ATP + 3 H2O + NAD+ => 2-Octaprenyl-6-hydroxyphenol + 2 ADP + 3 H+ + NADH + 2 phosphate in the cytoplasm. 2-Octaprenylphenol hydroxylase (anaerobic), no gene assigned.